A KEGG organism pathway
Organism: Serratia odorifera (Prokaryotes > Bacteria > Enterobacteria > Serratia)
Projected from a reference pathway through KEGG orthologs, so not all of it need apply to this organism.

Reactions
* Propenoyl-CoA <=> 3-Hydroxypropionyl-CoA. 3-Hydroxypropionyl-CoA <=> Propenoyl-CoA + H2O (R03045, EC 4.2.1.17). Catalysed by enoyl-CoA hydratase: echA8 (NCTC11214_03719); 3-hydroxyacyl-CoA dehydrogenase / enoyl-CoA hydratase / 3-hydroxybutyryl-CoA epimerase: fadJ (NCTC11214_03297); 3-hydroxyacyl-CoA dehydrogenase / enoyl-CoA hydratase / 3-hydroxybutyryl-CoA epimerase / enoyl-CoA isomerase: fadB_2 (NCTC11214_02057).
* 3-Oxopropanoate => Acetyl-CoA. 3-Oxopropanoate + CoA + NAD+ <=> Acetyl-CoA + CO2 + NADH + H+ (R00705, EC 1.2.1.18, 1.2.1.27). Catalysed by malonate-semialdehyde dehydrogenase (acetylating) / methylmalonate-semialdehyde dehydrogenase: mmsA (NCTC11214_01427).
* 3-Oxopropanoate => Acetyl-CoA. 3-Oxopropanoate + CoA + NADP+ <=> Acetyl-CoA + CO2 + NADPH + H+ (R00706, EC 1.2.1.18). Catalysed by malonate-semialdehyde dehydrogenase (acetylating) / methylmalonate-semialdehyde dehydrogenase: mmsA.
* (Z)-But-2-ene-1,2,3-tricarboxylate <=> (2S,3R)-3-Hydroxybutane-1,2,3-tricarboxylate. (2S,3R)-3-Hydroxybutane-1,2,3-tricarboxylate <=> (Z)-But-2-ene-1,2,3-tricarboxylate + H2O (R04425, EC 4.2.1.99). Catalysed by aconitate hydratase 2 / 2-methylisocitrate dehydratase: acnB (NCTC11214_02610); aconitate hydratase A / 2-methylisocitrate dehydratase: acnA_1 (NCTC11214_04225), acnA_2 (NCTC11214_04226).
* (2S,3R)-3-Hydroxybutane-1,2,3-tricarboxylate <=> Succinate. (2S,3R)-3-Hydroxybutane-1,2,3-tricarboxylate <=> Pyruvate + Succinate (R00409, EC 4.1.3.30). Catalysed by isocitrate/methylisocitrate lyase: aceA (NCTC11214_02115).
* Propanoyl-CoA <=> Propionyladenylate. Propionyladenylate + CoA <=> AMP + Propanoyl-CoA (R00926, EC 6.2.1.1). Catalysed by acetyl-CoA synthetase: acs_1 (NCTC11214_01230).
* Propionyladenylate <=> Propanoate. ATP + Propanoate <=> Diphosphate + Propionyladenylate (R01354, EC 6.2.1.1). Catalysed by acetyl-CoA synthetase: acs_1.
* Propanoyl phosphate <=> Propanoyl-CoA. Propanoyl-CoA + Orthophosphate <=> Propanoyl phosphate + CoA (R00921, EC 2.3.1.8). Catalysed by phosphate acetyltransferase: pta (NCTC11214_03360).
* 2-Oxobutanoate <=> Propanoyl-CoA. 2-Oxobutanoate + CoA <=> Propanoyl-CoA + Formate (R06987, EC 2.3.1.54). Catalysed by formate C-acetyltransferase: pflB (NCTC11214_05181).
* Enzyme N6-(dihydrolipoyl)lysine => Enzyme N6-(lipoyl)lysine. Enzyme N6-(dihydrolipoyl)lysine + NAD+ <=> Enzyme N6-(lipoyl)lysine + NADH + H+ (R07618, EC 1.8.1.4). Catalysed by dihydrolipoyl dehydrogenase: merA (NCTC11214_01510), lpdA (NCTC11214_02609).
* Propanoate <=> Propanoyl phosphate. ATP + Propanoate <=> ADP + Propanoyl phosphate (R01353, EC 2.7.2.1). Catalysed by acetate kinase: ackA (NCTC11214_03361).
* Propenoyl-CoA => Propanoyl-CoA. Propanoyl-CoA + NADP+ <=> Propenoyl-CoA + NADPH + H+ (R00919, EC 1.3.1.-). Catalysed by acrylyl-CoA reductase (NADPH): yhdH (NCTC11214_02262).
* beta-Alanine <=> 3-Oxopropanoate. beta-Alanine + 2-Oxoglutarate <=> 3-Oxopropanoate + L-Glutamate (R00908, EC 2.6.1.19). Catalysed by 4-aminobutyrate aminotransferase: puuE_2 (NCTC11214_02368); 4-aminobutyrate aminotransferase / (S)-3-amino-2-methylpropionate transaminase / 5-aminovalerate transaminase: gabT (NCTC11214_04466).
* Acetyl-CoA => Malonyl-CoA. ATP + Acetyl-CoA + HCO3- <=> ADP + Orthophosphate + Malonyl-CoA (R00742, EC 6.4.1.2). Catalysed by acetyl-CoA carboxylase, biotin carboxylase subunit: accC (NCTC11214_02257), accA1_2 (NCTC11214_05514); acetyl-CoA carboxylase carboxyl transferase subunit alpha: accA (NCTC11214_02871); acetyl-CoA carboxylase carboxyl transferase subunit beta: accD (NCTC11214_03338); acetyl-CoA carboxylase biotin carboxyl carrier protein: accB (NCTC11214_02258).
* (S)-Methylmalonate semialdehyde => Propanoyl-CoA. (S)-Methylmalonate semialdehyde + CoA + NAD+ <=> Propanoyl-CoA + CO2 + NADH + H+ (R00935, EC 1.2.1.27). Catalysed by malonate-semialdehyde dehydrogenase (acetylating) / methylmalonate-semialdehyde dehydrogenase: mmsA.
* Succinate <=> Succinyl-CoA. ATP + Succinate + CoA <=> ADP + Orthophosphate + Succinyl-CoA (R00405, EC 6.2.1.5). Catalysed by succinyl-CoA synthetase alpha subunit: sucD (NCTC11214_05643); succinyl-CoA synthetase beta subunit: sucC (NCTC11214_05644).
* Glycerone phosphate => Methylglyoxal. Glycerone phosphate <=> Methylglyoxal + Orthophosphate (R01016, EC 4.2.3.3). Catalysed by methylglyoxal synthase: mgsA (NCTC11214_05062).
* Methylglyoxal => Hydroxyacetone. Methylglyoxal + NADPH + H+ <=> Hydroxyacetone + NADP+ (R02528, EC 1.1.1.-). Catalysed by NADP-dependent alcohol dehydrogenase: yqhD (NCTC11214_02426).

Compounds on the reference map, across all species
Acetyl-CoA; Succinate; Thiamin diphosphate; Malonyl-CoA; Succinyl-CoA; beta-Alanine; Propanoyl-CoA; 2-Oxobutanoate; Glycerone phosphate; Propanoate; (S)-Lactate; 3-Oxopropanoate; (S)-Lactaldehyde; Propanal; Acrylic acid; Methylglyoxal; Propane-1,2-diol; (S)-Methylmalonyl-CoA; Propynoate; Lactoyl-CoA; Propenoyl-CoA; 3-Hydroxypropanoate; (R)-Methylmalonyl-CoA; Methylmalonate; 2-Methylcitrate; beta-Alanyl-CoA; Propanoyl phosphate; (Z)-But-2-ene-1,2,3-tricarboxylate; (2S,3R)-3-Hydroxybutane-1,2,3-tricarboxylate; Hydroxyacetone; 3-Hydroxypropionyl-CoA; Propane-1-ol; Propionyladenylate; 2-Hydroxybutanoic acid; 3-Oxopropionyl-CoA; (S)-Methylmalonate semialdehyde; Enzyme N6-(lipoyl)lysine; Enzyme N6-(dihydrolipoyl)lysine; 2-(alpha-Hydroxypropyl)thiamine diphosphate; Enzyme N6-(S-propyldihydrolipoyl)lysine; 2-Methyl-trans-aconitate

Name of this pathway: Propanoate metabolism - Serratia odorifera
KEGG pathway sof00640
Class: Metabolism > Carbohydrate metabolism

Related pathways
* Glycolysis / Gluconeogenesis; Citrate cycle (TCA cycle); Glycine, serine and threonine metabolism; Cysteine and methionine metabolism; Valine, leucine and isoleucine degradation; beta-Alanine metabolism; Pyruvate metabolism; C5-Branched dibasic acid metabolism; Pantothenate and CoA biosynthesis
